Organism: Mesoterricola silvestris W79, genome GCF_030295405.1 (Acidobacteriota); 5 of 24 orthologous groups of one pathway present.

- CobL, Precorrin-6B methylase 2 (COG2242; EC 2.1.1.132): R2J76_RS00965 (WP_316413910.1, 420 aa)
- PduO, Cob(II)alamin adenosyltransferase (COG2096; EC 2.5.1.17): R2J76_RS19325 (WP_316413296.1, 183 aa)
- CobU, Adenosyl cobinamide kinase/adenosyl cobinamide phosphate guanylyltransferase (COG2087; EC 2.7.7.62;EC 2.7.1.156): R2J76_RS00300 (WP_316413782.1, 171 aa)
- CobS, Cobalamin synthase CobS (adenosylcobinamide-GDP ribazoletransferase) (COG0368; EC 2.7.8.26): R2J76_RS00290 (WP_316413780.1, 242 aa)
- CobT, NaMN:DMB phosphoribosyltransferase (COG2038; EC 2.4.2.21): R2J76_RS00285 (WP_316413779.1, 344 aa)
Not found in this genome: CysG (COG0007), CobF (COG2243), CobJ (COG1010), CobM (COG2875), CobK (COG2099), CobL (COG2241), CobH (COG2082), CobB (COG1797), CobN (COG1429), CobT2 (COG4547), BtuR (COG2109), CobQ (COG1492), CbiB (COG1270), CobY (COG2266), CbiK (COG4822), SirB (COG2138), CbiG (COG2073), CbiD (COG1903), CbiZ (COG1865)

Pathway or system: Cobalamine/B12 biosynthesis.
